Benzoate degradation - Thiothrix unzii
KEGG pathway tun00362
Organism: Thiothrix unzii (Prokaryotes > Bacteria > other Gammaproteobacteria > Thiothrix)
Genes are placed on KEGG's reference pathway by orthology. The organism may not use every step.
Only part of this genome's gene assignments is listed here.
Class: Metabolism > Xenobiotics biodegradation and metabolism

Reactions:
* Cyclohexane-1-carboxylate => trans-4-Hydroxycyclohexanecarboxylate. Cyclohexane-1-carboxylate + 2 Reduced ferredoxin + Oxygen + 2 H+ <=> trans-4-Hydroxycyclohexanecarboxylate + 2 Oxidized ferredoxin + H2O (R13327, EC 1.14.15.40). Catalysed by ferredoxin, 2Fe-2S: fdx (J9260_12260).
* 2-Hydroxymuconate <=> gamma-Oxalocrotonate (R03966, EC 5.3.2.6). Catalysed by 4-oxalocrotonate tautomerase: J9260_01170.
* 3-Hydroxypimeloyl-CoA => 3-Oxopimeloyl-CoA. 3-Hydroxypimeloyl-CoA + NAD+ <=> 3-Oxopimeloyl-CoA + NADH + H+ (R05305, EC 1.1.1.35). Catalysed by 3-hydroxyacyl-CoA dehydrogenase / enoyl-CoA hydratase / 3-hydroxybutyryl-CoA epimerase: J9260_03270.
* Crotonoyl-CoA => (S)-3-Hydroxybutanoyl-CoA. (S)-3-Hydroxybutanoyl-CoA <=> Crotonoyl-CoA + H2O (R03026, EC 4.2.1.17). Catalysed by 3-hydroxyacyl-CoA dehydrogenase / enoyl-CoA hydratase / 3-hydroxybutyryl-CoA epimerase: J9260_03270.
* Acetoacetyl-CoA => Acetyl-CoA. 2 Acetyl-CoA <=> CoA + Acetoacetyl-CoA (R00238, EC 2.3.1.9). Catalysed by acetyl-CoA C-acetyltransferase: J9260_11010.
